Pathway: Chloroalkane and chloroalkene degradation - Streptomyces rubrolavendulae
KEGG pathway srn00625
Organism: Streptomyces rubrolavendulae (Prokaryotes > Bacteria > Actinomycetota > Streptomyces)
Derived from the reference map by orthology, which does not show that the pathway is active here.
Class: Metabolism > Xenobiotics biodegradation and metabolism

Reactions
- Chloroacetaldehyde => Chloroacetic acid. Chloroacetaldehyde + NAD+ + H2O <=> Chloroacetic acid + NADH + H+ (R05286, EC 1.2.1.3). Catalysed by aldehyde dehydrogenase (NAD+): yfmT (A4G23_03090), A4G23_00950, aldA (A4G23_03586).
- trans-3-Chloro-2-propene-1-ol => trans-3-Chloroallyl aldehyde. trans-3-Chloro-2-propene-1-ol + NAD+ <=> trans-3-Chloroallyl aldehyde + NADH + H+ (R05233, EC 1.1.1.1). Catalysed by S-(hydroxymethyl)glutathione dehydrogenase / alcohol dehydrogenase: A4G23_00949.
- trans-3-Chloroallyl aldehyde => trans-3-Chloroacrylic acid. trans-3-Chloroallyl aldehyde + H2O <=> trans-3-Chloroacrylic acid + 2 H+ (R05237, EC 1.2.1.3). Catalysed by aldehyde dehydrogenase (NAD+): yfmT, A4G23_00950, aldA.
- cis-3-Chloro-2-propene-1-ol => cis-3-Chloroallyl aldehyde. cis-3-Chloro-2-propene-1-ol + NAD+ <=> cis-3-Chloroallyl aldehyde + NADH + H+ (R05234, EC 1.1.1.1). Catalysed by S-(hydroxymethyl)glutathione dehydrogenase / alcohol dehydrogenase: A4G23_00949.
- cis-3-Chloroallyl aldehyde => cis-3-Chloroacrylic acid. cis-3-Chloroallyl aldehyde + H2O <=> cis-3-Chloroacrylic acid + 2 H+ (R05238, EC 1.2.1.3). Catalysed by aldehyde dehydrogenase (NAD+): yfmT, A4G23_00950, aldA.
